Methylomonas denitrificans FJG1
===============================

Carbohydrate-active enzymes of this genome, by CAZy family (locus or protein name [GenBank protein]).
Taxonomy ID: 1538553
Lineage: cellular organisms; Bacteria; Pseudomonadati; Pseudomonadota; Gammaproteobacteria; Methylococcales; Methylococcaceae; Methylomonas
Glycoside Hydrolases (GH) in 34 proteins; GlycosylTransferases (GT) in 77 proteins; Polysaccharide Lyases (PL) in 2 proteins; Carbohydrate Esterases (CE) in 4 proteins; Carbohydrate-Binding Modules (CBM) in 5 proteins

GH3
  JT25_018655 [AMK78486.1]
  JT25_019600 [AMK78666.1]
GH5
  JT25_011185 [AMK77044.1]
  JT25_011745 [AMK77149.1]
GH13
  JT25_011195 [AMK77046.1]
GH17
  JT25_008765 [AMK76579.1]
  JT25_006360 [AMK76118.1]
GH17+GT2
  JT25_007170 [AMK76274.1]
GH23
  JT25_006500 [AMK76143.1]
  JT25_016905 [AMK78141.1]
  JT25_020455 [AMK78831.1]
  JT25_020330 (fragment) [AMK78807.1]
  JT25_013875 [AMK77557.1]
  JT25_013060 [AMK77397.1]
GH23+CBM50+CBM50+CBM50
  JT25_000910 [AMK75056.1]
GH30
  JT25_020925 [AMK78917.1]
GH57
  JT25_005730 [AMK75994.1]
  JT25_014320 [AMK77638.1]
GH73
  JT25_013900 [AMK77562.1]
GH77
  JT25_014325 [AMK77639.1]
GH103
  JT25_011985 [AMK77196.1]
  JT25_013860 [AMK77554.1]
GH161
  JT25_020930 [AMK78918.1]
GHnc
  JT25_007775 [AMK76391.1]
  JT25_007080 [AMK76256.1]
  JT25_022770 [AMK79274.1]
  JT25_008450 [AMK76521.1]
  JT25_002855 [AMK75438.1]
  JT25_015400 [AMK77844.1]
GT1
  JT25_010185 [AMK76853.1]
  JT25_023425 [AMK79400.1]
  JT25_023440 [AMK79403.1]
  JT25_023480 [AMK79411.1]
  JT25_006725 [AMK76187.1]
  JT25_001975 [AMK75264.1]
GT2
  JT25_015250 [AMK77817.1]
  JT25_007675 [AMK76371.1]
  JT25_015430 [AMK77850.1]
  JT25_008120 [AMK76457.1]
  JT25_004280 [AMK75707.1]
  JT25_012820 [AMK77350.1]
  JT25_015235 [AMK77814.1]
  JT25_007860 [AMK76407.1]
  JT25_008115 [AMK76456.1]
  JT25_017430 [AMK78244.1]
  JT25_018120 [AMK78382.1]
  JT25_015240 [AMK77815.1]
  JT25_001110 [AMK75093.1]
  JT25_018095 [AMK78377.1]
  JT25_001060 [AMK75083.1]
  JT25_019680 [AMK78682.1]
  JT25_001190 [AMK75109.1]
  JT25_001065 [AMK75084.1]
  JT25_012815 [AMK77349.1]
  JT25_001105 [AMK75092.1]
  JT25_019740 [AMK78694.1]
  JT25_012195 [AMK77232.1]
  JT25_018065 [AMK78371.1]
  JT25_021915 [AMK79105.1]
GT2+GT4
  JT25_001170 [AMK75105.1]
GT4
  JT25_018085 [AMK78375.1]
  JT25_011120 [AMK77032.1]
  JT25_008100 [AMK76453.1]
  JT25_018080 [AMK78374.1]
  JT25_018115 [AMK78381.1]
  JT25_005130 [AMK75875.1]
  JT25_000480 [AMK74975.1]
  JT25_005155 [AMK75880.1]
  JT25_019715 [AMK78689.1]
  JT25_001670 [AMK75204.1]
  JT25_011210 [AMK77049.1]
  JT25_018075 [AMK78373.1]
  JT25_019750 (fragment) [AMK78696.1]
  JT25_001045 [AMK75080.1]
  JT25_005125 [AMK75874.1]
  JT25_019725 [AMK78691.1]
  JT25_023475 [AMK79410.1]
  JT25_015245 [AMK77816.1]
  JT25_008090 [AMK76451.1]
  JT25_001050 [AMK75081.1]
GT5
  JT25_014305 [AMK77636.1]
GT6
  JT25_019765 [AMK78699.1]
GT9
  JT25_006190 (fragment) [AMK76086.1]
  JT25_006195 [AMK76087.1]
  JT25_012835 [AMK77353.1]
GT11
  JT25_019760 [AMK78698.1]
GT19
  JT25_002155 [AMK75300.1]
GT25
  JT25_006315 [AMK76110.1]
  JT25_012830 [AMK77352.1]
GT26
  JT25_008065 [AMK76446.1]
GT28
  JT25_012250 (MurG) [AMK77243.1]
GT30
  JT25_017225 [AMK78205.1]
GT35
  JT25_000830 [AMK75040.1]
GT41
  JT25_013775 [AMK77539.1]
GT51
  JT25_016965 [AMK78153.1]
  JT25_012030 (fragment) [AMK77203.1]
  JT25_012350 [AMK77263.1]
GT81
  JT25_011165 [AMK77040.1]
GT84+GH189+GH94
  JT25_019145 [AMK78582.1]
GT119
  JT25_013855 [AMK77553.1]
  JT25_012255 [AMK77244.1]
GT121
  JT25_012825 [AMK77351.1]
GTnc
  JT25_008105 [AMK76454.1]
  JT25_005160 [AMK75881.1]
PL12
  JT25_023470 [AMK79409.1]
  JT25_023465 [AMK79408.1]
CE4
  JT25_017435 [AMK78245.1]
  JT25_021940 [AMK79110.1]
CE4+GH153
  JT25_019675 [AMK78681.1]
CE11
  JT25_012215 [AMK77236.1]
CBM48+GH13
  JT25_005740 [AMK75996.1]
  JT25_014310 [AMK77637.1]
CBM50
  JT25_017025 [AMK78165.1]
  JT25_016160 [AMK77995.1]